7,8-dihydroneopterin triphosphate biosynthesis in Methylophaga frappieri

Class: Cofactor biosynthesis. Proteins placed by automatic annotation (unreviewed entries).

Sub-pathway: 7,8-dihydroneopterin triphosphate from GTP
Step 1 of 1: GTP cyclohydrolase I (EC 3.5.4.16). Genes: folE2 (Q7C_680, I1YG08)
  GTP + H2O = 7,8-dihydroneopterin 3'-triphosphate + formate + H(+) [RHEA:17473]
